A KEGG organism pathway
Organism: Tripterygium wilfordii (thunder duke vine) (Eukaryotes > Plants > Eudicots > Bittersweet family)
Projected from a reference pathway through KEGG orthologs, so not all of it need apply to this organism.

Reactions:
1D-myo-Inositol 3-phosphate => myo-Inositol. 1D-myo-Inositol 3-phosphate + H2O <=> myo-Inositol + Orthophosphate (R01187, EC 3.1.3.25). Catalysed by myo-inositol-1(or 4)-monophosphatase: 120006590; inositol-phosphate phosphatase / L-galactose 1-phosphate phosphatase: 119988414, 120005194, 120005195; inositol-phosphate phosphatase / L-galactose 1-phosphate phosphatase / histidinol-phosphatase: 119990867, 119997809.
myo-Inositol + CDP-diacylglycerol => 1-Phosphatidyl-D-myo-inositol. CDP-diacylglycerol + myo-Inositol <=> CMP + 1-Phosphatidyl-D-myo-inositol (R01802, EC 2.7.8.11). Catalysed by CDP-diacylglycerol--inositol 3-phosphatidyltransferase: 120002406.
1-Phosphatidyl-D-myo-inositol => 1,2-Diacyl-sn-glycerol + Inositol 1-phosphate. 1-Phosphatidyl-D-myo-inositol + H2O <=> Inositol 1-phosphate + 1,2-Diacyl-sn-glycerol (R03332, EC 3.1.4.11). Catalysed by phosphatidylinositol phospholipase C, delta: 120000937, 120002325, 120005950, 120013221, 120013230.
Inositol 1-phosphate => myo-Inositol. Inositol 1-phosphate + H2O <=> myo-Inositol + Orthophosphate (R01185, EC 3.1.3.25). Catalysed by myo-inositol-1(or 4)-monophosphatase: 120006590; inositol-phosphate phosphatase / L-galactose 1-phosphate phosphatase: 119988414, 120005194, 120005195; inositol-phosphate phosphatase / L-galactose 1-phosphate phosphatase / histidinol-phosphatase: 119990867, 119997809.
1,2-Diacyl-sn-glycerol => Phosphatidate. ATP + 1,2-Diacyl-sn-glycerol <=> ADP + Phosphatidate (R02240, EC 2.7.1.107). Catalysed by diacylglycerol kinase (ATP): 119981044, 119989608, 119996172, 120000007, 120013125.
1-Phosphatidyl-D-myo-inositol => 1-Phosphatidyl-1D-myo-inositol 4-phosphate. ATP + 1-Phosphatidyl-D-myo-inositol <=> ADP + 1-Phosphatidyl-1D-myo-inositol 4-phosphate (R03361, EC 2.7.1.67). Catalysed by phosphatidylinositol 4-kinase A: 119990523, 120003019; phosphatidylinositol 4-kinase B: 119990654.
1-Phosphatidyl-1D-myo-inositol 4-phosphate => 1-Phosphatidyl-D-myo-inositol 4,5-bisphosphate. ATP + 1-Phosphatidyl-1D-myo-inositol 4-phosphate <=> ADP + 1-Phosphatidyl-D-myo-inositol 4,5-bisphosphate (R03469, EC 2.7.1.68). Catalysed by 1-phosphatidylinositol-4-phosphate 5-kinase: 119981301, 119982562, 119984378, 119990463, 119995315, 119998751, 120000280, 120005884, 120009630, 120011130, 120013749.
1-Phosphatidyl-D-myo-inositol 4,5-bisphosphate => D-myo-Inositol 1,4,5-trisphosphate + 1,2-Diacyl-sn-glycerol. 1-Phosphatidyl-D-myo-inositol 4,5-bisphosphate + H2O <=> D-myo-Inositol 1,4,5-trisphosphate + 1,2-Diacyl-sn-glycerol (R03435, EC 3.1.4.11). Catalysed by phosphatidylinositol phospholipase C, delta: 120000937, 120002325, 120005950, 120013221, 120013230.
1D-myo-Inositol 1,4-bisphosphate => myo-Inositol 4-phosphate. 1D-myo-Inositol 1,3,4-trisphosphate + H2O <=> D-myo-Inositol 3,4-bisphosphate + Orthophosphate (R03427, EC 3.1.3.57). Catalysed by 3'(2'), 5'-bisphosphate nucleotidase / inositol polyphosphate 1-phosphatase: 120002309.
myo-Inositol 4-phosphate => myo-Inositol. myo-Inositol 4-phosphate + H2O <=> myo-Inositol + Orthophosphate (R01186, EC 3.1.3.25). Catalysed by myo-inositol-1(or 4)-monophosphatase: 120006590; inositol-phosphate phosphatase / L-galactose 1-phosphate phosphatase: 119988414, 120005194, 120005195; inositol-phosphate phosphatase / L-galactose 1-phosphate phosphatase / histidinol-phosphatase: 119990867, 119997809.
1D-myo-Inositol 1,3,4-trisphosphate => D-myo-Inositol 3,4-bisphosphate. 1D-myo-Inositol 1,4-bisphosphate + H2O <=> myo-Inositol 4-phosphate + Orthophosphate (R03393, EC 3.1.3.57). Catalysed by 3'(2'), 5'-bisphosphate nucleotidase / inositol polyphosphate 1-phosphatase: 120002309.
1D-myo-Inositol 1,3,4-trisphosphate => 1D-myo-Inositol 1,3,4,6-tetrakisphosphate. ATP + 1D-myo-Inositol 1,3,4-trisphosphate <=> ADP + 1D-myo-Inositol 1,3,4,6-tetrakisphosphate (R03429, EC 2.7.1.159). Catalysed by inositol-1,3,4-trisphosphate 5/6-kinase / inositol-tetrakisphosphate 1-kinase: 120010882.
1D-myo-Inositol 1,3,4,5,6-pentakisphosphate => Phytic acid. Phytic acid + ADP <=> 1D-myo-Inositol 1,3,4,5,6-pentakisphosphate + ATP (R05202, EC 2.7.1.158). Catalysed by inositol-pentakisphosphate 2-kinase: 120009658.
1-Phosphatidyl-1D-myo-inositol 3-phosphate => 1-Phosphatidyl-D-myo-inositol. 1-Phosphatidyl-1D-myo-inositol 3-phosphate + H2O <=> 1-Phosphatidyl-D-myo-inositol + Orthophosphate (R03363, EC 3.1.3.67). Catalysed by phosphatidylinositol-3,4,5-trisphosphate 3-phosphatase and dual-specificity protein phosphatase PTEN: 119993418, 120002258, 120011732, 120017160.
1-Phosphatidyl-D-myo-inositol => 1-Phosphatidyl-1D-myo-inositol 3-phosphate. ATP + 1-Phosphatidyl-D-myo-inositol <=> ADP + 1-Phosphatidyl-1D-myo-inositol 3-phosphate (R03362, EC 2.7.1.137). Catalysed by phosphatidylinositol 3-kinase: 119991112, 119999998.
1-Phosphatidyl-1D-myo-inositol 3-phosphate => 1-Phosphatidyl-1D-myo-inositol 3,5-bisphosphate. ATP + 1-Phosphatidyl-1D-myo-inositol 3-phosphate <=> ADP + 1-Phosphatidyl-1D-myo-inositol 3,5-bisphosphate (R05802, EC 2.7.1.150). Catalysed by 1-phosphatidylinositol-3-phosphate 5-kinase: 119984423, 119993827, 119997768, 120002042, 120006648, 120008607.
1-Phosphatidyl-1D-myo-inositol 3,5-bisphosphate => 1-Phosphatidyl-1D-myo-inositol 5-phosphate. 1-Phosphatidyl-1D-myo-inositol 3,5-bisphosphate + H2O <=> 1-Phosphatidyl-1D-myo-inositol 5-phosphate + Orthophosphate (R10928, EC 3.1.3.95). Catalysed by myotubularin-related protein 1/2: 119989182.
Phosphatidylinositol-3,4,5-trisphosphate => 1-Phosphatidyl-D-myo-inositol 4,5-bisphosphate. Phosphatidylinositol-3,4,5-trisphosphate + H2O <=> 1-Phosphatidyl-D-myo-inositol 4,5-bisphosphate + Orthophosphate (R04513, EC 3.1.3.67). Catalysed by phosphatidylinositol-3,4,5-trisphosphate 3-phosphatase and dual-specificity protein phosphatase PTEN: 119993418, 120002258, 120011732, 120017160.
1-Phosphatidyl-1D-myo-inositol 4-phosphate => 1,2-Diacyl-sn-glycerol + 1D-myo-Inositol 1,4-bisphosphate. 1-Phosphatidyl-1D-myo-inositol 4-phosphate + H2O <=> 1D-myo-Inositol 1,4-bisphosphate + 1,2-Diacyl-sn-glycerol (R10952, EC 3.1.4.11). Catalysed by phosphatidylinositol phospholipase C, delta: 120000937, 120002325, 120005950, 120013221, 120013230.
1-Phosphatidyl-1D-myo-inositol 4-phosphate => 1-Phosphatidyl-D-myo-inositol. 1-Phosphatidyl-1D-myo-inositol 4-phosphate + H2O <=> 1-Phosphatidyl-D-myo-inositol + Orthophosphate (R11680, EC 3.1.3.-). Catalysed by phosphatidylinositol 4-phosphatase: 120003591.
1-Phosphatidyl-D-myo-inositol => 1-Phosphatidyl-1D-myo-inositol 5-phosphate. ATP + 1-Phosphatidyl-D-myo-inositol <=> ADP + 1-Phosphatidyl-1D-myo-inositol 5-phosphate (R10951, EC 2.7.1.150). Catalysed by 1-phosphatidylinositol-3-phosphate 5-kinase: 119984423, 119993827, 119997768, 120002042, 120006648, 120008607.

Other genes on the map:
119981003: calmodulin-like [K02183]
119990577: calmodulin-2/4 isoform X1 [K02183]
119992141: probable calcium-binding protein CML46 [K02183]
119993427: probable calcium-binding protein CML46 [K02183]
119997221: probable calcium-binding protein CML46 [K02183]
120002417: calmodulin-7-like [K02183]
120007380: probable calcium-binding protein CML46 [K02183]
120011400: calmodulin-like protein 11 [K02183]
120012435: calmodulin-7 [K02183]
120012807: calcium-binding protein CP1-like [K02183]
120012943: calmodulin-7-like [K02183]
120014643: calcium-binding protein CP1-like [K02183]

The pathway described above: Phosphatidylinositol signaling system - Tripterygium wilfordii (thunder duke vine)
KEGG pathway twl04070
Class: Environmental Information Processing > Signal transduction
